Other Amino Acid Metabolism in Maribacter stanieri DSM 19891
Subsystem of EMBL GEMs Maribacter stanieri DSM 19891, a genome-scale metabolic model of Maribacter stanieri DSM 19891. It holds 3 reactions and 3 genes.
The model file names no subsystems; reactions are grouped by the subsystem or pathway that their identifiers have in BiGG, VMH, KEGG or MetaCyc, so a group may be only a fragment of its pathway.

1. Choline dehydrogenase (CHOLD), EC 1.1.1.1
   Choline + Nicotinamide adenine dinucleotide => Betaine aldehyde + H+ + Nicotinamide adenine dinucleotide - reduced  (cytosol)
   Genes: WP_091905609.1

2. D amino acid oxidase (DALAOX), EC 1.4.3.3
   D-Alanine + H2O + O2 => Hydrogen peroxide + Ammonium + Pyruvate  (cytosol)
   Genes: BM296_RS07670 [WP_091902522_1]

3. G glutamyltransferase (GTMLT), EC 2.3.2.2
   L-Alanine + Reduced glutathione => Cys-Gly + 5 L Glutamyl L alanine  (cytosol)
   Genes: ggt [WP_091903133_1]